Organism: Pseudolysinimonas yzui. Proteins placed by automatic annotation (unreviewed entries).

Other members. Genes: metK (GCM10011600_07290, A0A8J3M2T2)

Pathway: S-adenosyl-L-methionine biosynthesis (amino-acid biosynthesis) in Pseudolysinimonas yzui.
